Pyrimidine salvage in Methylacidiphilum kamchatkense Kam1

Genome GCF_007475525.1 (Verrucomicrobiota); 5 of 11 orthologous groups present.

- SsnA, Cytosine deaminase (COG0402; EC 3.5.4.1): kam1_RS06840 (WP_039720608.1, 408 aa)
  cytosine + H2O + H(+) = uracil + NH4(+)
- Upp, Uracil phosphoribosyltransferase (COG0035; EC 2.4.2.9): kam1_RS05200 (WP_039722009.1, 217 aa)
  UMP + diphosphate = 5-phospho-alpha-D-ribose 1-diphosphate + uracil
- Udk, Uridine kinase (COG0572; EC 2.7.1.48): kam1_RS05850 (WP_039722276.1, 340 aa)
  (1) uridine + ATP = UMP + ADP + H(+). (2) cytidine + ATP = CMP + ADP + H(+)
- NrdB, Ribonucleotide reductase beta subunit (COG0208; EC 1.17.4.1): kam1_RS05065 (WP_052250492.1, 351 aa)
  a 2'-deoxyribonucleoside 5'-diphosphate + [thioredoxin]-disulfide + H2O = a ribonucleoside 5'-diphosphate + [thioredoxin]-dithiol
- NrdA, Ribonucleotide reductase alpha subunit (COG0209; EC 1.17.4.1): kam1_RS05060 (WP_244946179.1, 943 aa)
  a 2'-deoxyribonucleoside 5'-diphosphate + [thioredoxin]-disulfide + H2O = a ribonucleoside 5'-diphosphate + [thioredoxin]-dithiol
Not found in this genome: Cdd (COG0295), PyrR (COG2065), DeoA (COG0213), Tdk (COG1435), Udp (COG2820), URH1 (COG1957)
